N-acetylmuramate degradation in Pseudoduganella lutea

Class: Amino-sugar metabolism. Proteins placed by automatic annotation (unreviewed entries).

Member: N-acetylmuramic acid 6-phosphate etherase (EC 4.2.1.126). Genes: murQ (EWM63_06945, A0A4P6KUY1), murQ (EWM63_13645, A0A4V0Z3L9)
  N-acetyl-D-muramate 6-phosphate + H2O = N-acetyl-D-glucosamine 6-phosphate + (R)-lactate [RHEA:26410]
